L-serine biosynthesis in Phyllobacterium endophyticum

Class: Amino-acid biosynthesis. Proteins placed by automatic annotation (unreviewed entries).

Sub-pathway: L-serine from 3-phospho-D-glycerate
Step 1 of 3: phosphoglycerate dehydrogenase (EC 1.1.1.95). Genes: CU100_23865 (A0A2P7AM06)
  (2R)-3-phosphoglycerate + NAD(+) = 3-phosphooxypyruvate + NADH + H(+) [RHEA:12641]
Step 2 of 3: phosphoserine transaminase (EC 2.6.1.52). Genes: CU100_23870 (A0A2P7ALM9)
  O-phospho-L-serine + 2-oxoglutarate = 3-phosphooxypyruvate + L-glutamate [RHEA:14329]
Step 3 of 3: phosphoserine phosphatase (EC 3.1.3.3). Genes: serB (CU100_18770, A0A2P7AND1)
  O-phospho-L-serine + H2O = L-serine + phosphate [RHEA:21208]
  O-phospho-D-serine + H2O = D-serine + phosphate [RHEA:24873]
